Protein ubiquitination in Austrofundulus limnaeus

Class: Protein modification. Proteins placed by automatic annotation (unreviewed entries).

Member: non-specific serine/threonine protein kinase (EC 2.7.11.1). Genes: LOC106522859 (A0A2I4BUT5), dcaf1 (A0A2I4BWJ2)
  L-seryl-[protein] + ATP = O-phospho-L-seryl-[protein] + ADP + H(+) [RHEA:17989]
  L-threonyl-[protein] + ATP = O-phospho-L-threonyl-[protein] + ADP + H(+) [RHEA:46608]
Member: small monomeric GTPase (EC 3.6.5.2). Genes: LOC106518806 (A0A2I4BD66), LOC106537353 (A0A2I4DD77)
  GTP + H2O = GDP + phosphate + H(+) [RHEA:19669]
Member: non-specific serine/threonine protein kinase (EC 2.7.11.1). Genes: LOC106522859 (A0A2I4BUT1)
  L-threonyl-[protein] + ATP = O-phospho-L-threonyl-[protein] + ADP + H(+) [RHEA:46608]
  L-seryl-[protein] + ATP = O-phospho-L-seryl-[protein] + ADP + H(+) [RHEA:17989]
Other members. Genes: socs1a (A0A2I4AHU6), LOC106511081 (A0A2I4AID3), ubr3 (A0A2I4AMX4), fbxo45 (A0A2I4ANL8), klhl3 (A0A2I4APH5), asb5a (A0A2I4APP4), socs6a (A0A2I4AQQ0), rnf170 (A0A2I4AQX5), cul4a (A0A2I4ASL9), ltn1 (A0A2I4AT84), fbxo32 (A0A2I4ATM3), rnf185 (A0A2I4AUQ1), dtx2 (A0A2I4AVI7), LOC106514690 (A0A2I4AVN1), cul4b (A0A2I4AVP6), klhl20 (A0A2I4AWP4), keap1b (A0A2I4AY15), rnf166 (A0A2I4AYD5), fbxo5 (A0A2I4AYS3), cbl (A0A2I4AZ36), fbxo31 (A0A2I4AZQ1), mylipa (A0A2I4B0Q6), cishb (A0A2I4B2A3), spsb3a (A0A2I4B3J4), anapc16 (A0A2I4B3X0), socs3b (A0A2I4B4A1), dtx1 (A0A2I4B4H9), LOC106517227 (A0A2I4B6N2), LOC106517228 (A0A2I4B6P1), prpf19 (A0A2I4B6T9), rnf20 (A0A2I4B6Y9), rnf40 (A0A2I4B796), spsb3b (A0A2I4B7E7), rbck1 (A0A2I4B8D6), itcha (A0A2I4B8N6), crbn (A0A2I4BA04), LOC106518079 (A0A2I4BA88), nedd4l (A0A2I4BAI3), mib2 (A0A2I4BDL1), galk1 (A0A2I4BDU2), uhrf1 (A0A2I4BES4), fbxo43 (A0A2I4BEX8), znrf3 (A0A2I4BFU2), wsb2 (A0A2I4BFV1), LOC106519662 (A0A2I4BGK7), LOC106519732 (A0A2I4BGU9), fbxo25 (A0A2I4BGZ4), LOC106520027 (A0A2I4BI02), socs9 (A0A2I4BJM4), tiparp (A0A2I4BKK6), smurf1 (A0A2I4BKQ7), parp2 (A0A2I4BL46), asb7 (A0A2I4BLB7), uba6 (A0A2I4BLV6), LOC106520947 (A0A2I4BLW8), ubr1 (A0A2I4BMD6), cul2 (A0A2I4BML1), LOC106521117 (A0A2I4BMN0), spop (A0A2I4BNV3), asb15b (A0A2I4BQC8), herc2 (A0A2I4BQM0), rnf2 (A0A2I4BSB6), rnf152 (A0A2I4BSI5), hecw1a (A0A2I4BSL0), itchb (A0A2I4BSY3), rnf8 (A0A2I4BT31), LOC106522555 (A0A2I4BTK6), klhl17 (A0A2I4BTW1), ube4b (A0A2I4BTY1), LOC106522755 (A0A2I4BUG4), uhrf2 (A0A2I4BUM2), rnf182 (A0A2I4BV67), rnf41 (A0A2I4BVE3), LOC106523266 (A0A2I4BWL2), marchf4b (A0A2I4BWQ8), asb14b (A0A2I4BWU5), fbxo9 (A0A2I4BXB9), traf6 (A0A2I4BXG0), LOC106523638 (A0A2I4BXV8), rnf114 (A0A2I4BXX0), cblc (A0A2I4BY95), LOC106523873 (A0A2I4BYS4), asb11 (A0A2I4BZ16), uba1 (A0A2I4BZJ5), hecw2a (A0A2I4BZT7), zgc:165481 (A0A2I4C0B7), chfr (A0A2I4C0K8), dtx4b (A0A2I4C0Q9), trip12 (A0A2I4C0T6), cul3b (A0A2I4C0V8), skp1 (A0A2I4C1J5), socs4 (A0A2I4C294), shrprbck1r (A0A2I4C2M4), LOC106524906 (A0A2I4C321), asb14a (A0A2I4C3P4), neurl2 (A0A2I4C436), asb12b (A0A2I4C4B8), LOC106525263 (A0A2I4C4H0), dtx3 (A0A2I4C4I0), asb8 (A0A2I4C4S8), dtx4a (A0A2I4C4T0), mkrn4 (A0A2I4C513), LOC106525419 (A0A2I4C563), mkrn2 (A0A2I4C6A3), cbll1 (A0A2I4C6G2), LOC106525805 (A0A2I4C6H5), spsb1 (A0A2I4C731), anapc4 (A0A2I4C7L4), sh3rf1 (A0A2I4C7M1), klhl22 (A0A2I4CA14), asb12a (A0A2I4CBH3), mycbp2 (A0A2I4CBJ7), mkrn1 (A0A2I4CBR7), marchf11 (A0A2I4CBW5), LOC106527352 (A0A2I4CCE0), marchf9 (A0A2I4CDF2), LOC106527688 (A0A2I4CDQ3), asb2a.1 (A0A2I4CDQ5), si:busm1-163l24.3 (A0A2I4CDS9), rnf43 (A0A2I4CEZ8), socs7 (A0A2I4CF08), LOC106528145 (A0A2I4CFB7), asb3 (A0A2I4CFP7), LOC106528474 (A0A2I4CGH5), LOC106528559 (A0A2I4CGV0), LOC106528698 (A0A2I4CHC3), ubac1 (A0A2I4CHJ0), anapc5 (A0A2I4CKA2), dcaf11 (A0A2I4CL51), ttc3 (A0A2I4CNX8), rnf5 (A0A2I4CPH5), prkn (A0A2I4CS57), LOC106531655 (A0A2I4CSQ1), syvn1 (A0A2I4CSW0), LOC106531754 (A0A2I4CT10), nedd4a (A0A2I4CTA7), klhl15 (A0A2I4CTB6), sharpin (A0A2I4CVX4), mib1 (A0A2I4CXP6), wsb1 (A0A2I4CXW0), LOC106533160 (A0A2I4CXZ3), LOC106533496 (A0A2I4CZ60), asb10 (A0A2I4CZF7), siah2l (A0A2I4CZT3), LOC106533945 (A0A2I4D0V1), ube4a (A0A2I4D119), hectd1 (A0A2I4D229), klhl21 (A0A2I4D262), huwe1 (A0A2I4D2R1), LOC106534514 (A0A2I4D312), fbxl5 (A0A2I4D390), socs5b (A0A2I4D3U6), asb4 (A0A2I4D478), uba7 (A0A2I4D4R7), LOC106534963 (A0A2I4D4W2), anapc2 (A0A2I4D6M2), dcaf13 (A0A2I4D736), LOC106535658 (A0A2I4D7F2), LOC106535734 (A0A2I4D7P4), LOC106536130 (A0A2I4D961), wwp2 (A0A2I4D9S3), asb1 (A0A2I4DAJ8), LOC106536558 (A0A2I4DAQ1), klhl36 (A0A2I4DAV2), asb6 (A0A2I4DB76), LOC106536789 (A0A2I4DBE6), ubr2 (A0A2I4DCF8)
